Glutathione biosynthesis in Streptococcus cuniculi

Class: Sulfur metabolism. Proteins placed by automatic annotation (unreviewed entries).

Sub-pathway: glutathione from L-cysteine and L-glutamate
Step 1 of 2: glutamate--cysteine ligase (EC 6.3.2.2); glutathione synthase (EC 6.3.2.3). Genes: gshAB (BU202_06520, A0A1Q8E7A5)
  L-cysteine + L-glutamate + ATP = gamma-L-glutamyl-L-cysteine + ADP + phosphate + H(+) [RHEA:13285]
  gamma-L-glutamyl-L-cysteine + glycine + ATP = glutathione + ADP + phosphate + H(+) [RHEA:13557]
